Organism: Paracidovorax avenae ATCC 19860, genome GCF_000176855.2 (Betaproteobacteria); 9 of 12 orthologous groups of one pathway present.

- AtpA, FoF1-type ATP synthase, alpha subunit (COG0056; EC 7.1.2.2): ACAV_RS02135 (WP_013592934.1, 519 aa)
- AtpD, FoF1-type ATP synthase, beta subunit (COG0055; EC 7.1.2.2): ACAV_RS02145 (WP_011793556.1, 476 aa)
- AtpG, FoF1-type ATP synthase, gamma subunit (COG0224; EC 7.1.2.2): ACAV_RS02140 (WP_013592935.1, 288 aa)
- AtpH, FoF1-type ATP synthase, delta subunit (COG0712; EC 7.1.2.2): ACAV_RS02130 (WP_013592933.1, 180 aa)
- AtpC, FoF1-type ATP synthase, epsilon subunit (COG0355; EC 7.1.2.2): ACAV_RS02150 (WP_013592936.1, 138 aa), ACAV_RS08565 (WP_013594170.1, 151 aa)
- AtpB, FoF1-type ATP synthase, membrane subunit a (COG0356; EC 7.1.2.2): ACAV_RS02115 (WP_013592931.1, 292 aa)
- AtpF, FoF1-type ATP synthase, membrane subunit b or b' (COG0711; EC 7.1.2.2): ACAV_RS02125 (WP_013592932.1, 156 aa)
- AtpE, FoF1-type ATP synthase, membrane subunit c/Archaeal/vacuolar-type H+-ATPase, subunit K (COG0636; EC 7.1.2.2): ACAV_RS02120 (WP_011793551.1, 82 aa)
- AtpI, FoF1-type ATP synthase accessory protein AtpI (COG3312; EC 7.1.2.2): ACAV_RS02110 (WP_013592930.1, 156 aa)
Not found in this genome: AtpZ (COG5336), Atp1 (COG5756), AtpR (COG5757)

Pathway or system: FoF1-type ATP synthase.
